Organism: Cynopterus sphinx. Proteins placed by automatic annotation (unreviewed entries).

Sub-pathway: isocitrate from oxaloacetate
Step 2 of 2: aconitate hydratase (EC 4.2.1.3). Genes: ACO2 (A0A0D3L3C7)
  citrate = D-threo-isocitrate [RHEA:10336]

Sub-pathway: succinate from succinyl-CoA (ligase route)
Step 1 of 1: succinate--CoA ligase (ADP-forming) (EC 6.2.1.5). Genes: SUCLA2 (A0A0D3L3T6)
  succinate + ATP + CoA = succinyl-CoA + ADP + phosphate [RHEA:17661]

Not placed at a step:
Other members. Genes: SUCLG2 (A0A0D3L3Y8)

Pathway: tricarboxylic acid cycle (carbohydrate metabolism) in Cynopterus sphinx.
